EMBL GEMs Aquimarina amphilecti DSM 25232: genome-scale metabolic model of Aquimarina amphilecti DSM 25232
Built automatically with CarveMe from the RefSeq genome (Machado et al. 2018, PMID 30192979).

The model has 1512 reactions, 1117 metabolites and 667 genes. Metabolites by compartment: cytosol 817, periplasm 160, extracellular space 140.
The model file names no subsystems; reactions are grouped by the subsystem or pathway that their identifiers have in BiGG, VMH, KEGG or MetaCyc, so a group may be only a fragment of its pathway.

Subsystems (reactions, genes):
- Exchange and demand reactions: 141, 0
- Cell Envelope Biosynthesis: 116, 36
- Cofactor and Prosthetic Group Biosynthesis: 114, 99
- Glycerophospholipid metabolism: 101, 10
- Nucleotide Salvage Pathway: 91, 45
- Alternate Carbon Metabolism: 82, 75
- Transport, Inner Membrane: 72, 27
- Transport, Outer Membrane Porin: 59, 5
- Transport: 56, 26
- Lipopolysaccharide Biosynthesis / Recycling: 46, 25
- Membrane Lipid Metabolism: 43, 33
- Transport, extracellular: 29, 14
- Murein Recycling: 27, 14
- Inorganic Ion Transport and Metabolism: 25, 13
- Purine and Pyrimidine Biosynthesis: 23, 20
- Glycolysis / Gluconeogenesis: 22, 24
- Arginine and proline metabolism: 21, 21
- Tyrosine, Tryptophan, and Phenylalanine Metabolism: 21, 21
- Methionine Metabolism: 20, 17
- Valine, leucine, and isoleucine metabolism: 19, 18
- Reactions with no subsystem: 17, 15
- Lysine metabolism: 16, 9
- Histidine metabolism: 15, 15
- Transport, Outer Membrane: 14, 7
- Folate Metabolism: 13, 8
- Citric Acid Cycle: 12, 14
- Cysteine Metabolism: 12, 21
- Threonine and Lysine Metabolism: 12, 13
- Amino acids and related molecules: 12, 8
- Pentose phosphate pathway: 10, 11
- Mannan Metabolism: 9, 3
- Murein Biosynthesis: 9, 7
- Glycine and Serine Metabolism: 8, 10
- Tyrosine metabolism: 7, 4
- Lipids: 7, 7
- Alanine and Aspartate Metabolism: 7, 10
- Nitrogen metabolism: 7, 5
- Carbohydrates and related molecules: 7, 4
- Oxidative Phosphorylation: 7, 14
- Anaplerotic Reactions: 7, 8
- NAD Metabolism: 7, 7
- Pyruvate metabolism: 6, 5
- Glutamate metabolism: 6, 8
- Aromatic Compounds Degradation, B Ketoadipate pathway: 5, 1
- Amino Acid Metabolism: 5, 5
- Methylglyoxal Metabolism: 5, 4
- Valine, leucine and isoleucine degradation: 5, 4
- Glucan Metabolism: 5, 3
- Nucleotides and nucleic acids: 4, 3
- Lysine biosynthesis: 4, 3
- Nucleotide Metabolism: 4, 4
- 4 hydroxyphenylacetate catabolism: 4, 3
- Pyrimidine metabolism: 4, 3
- Central Metabolism: 4, 7
- Xylan Metabolism: 4, 2
- Galactose metabolism: 3, 2
- Fatty Acid Degradation: 3, 3
- Riboflavin metabolism: 3, 3
- Vitamins and Cofactor Biosynthesis: 3, 3
- Butanoate metabolism: 3, 3
- TCA cycle: 3, 4
- Starch and sucrose metabolism: 3, 3
- Sterol Biosynthesis: 3, 1
- Glycine, serine, alanine, and threonine metabolism: 3, 2
- Glyoxylate Metabolism: 3, 3
- PHAs Metabolism: 2, 1
- Propanoate metabolism: 2, 3
- Nucleotides: 2, 3
- Glycerolipid metabolism: 2, 3
- Redox Metabolism: 2, 2
- Membrane bioenergetics: 2, 1
- Purine metabolism: 2, 2
- Other Amino Acid Metabolism: 2, 2
- Folate biosynthesis: 2, 2
- Polyprenyl Metabolism: 2, 1
- Fatty Acid Metabolism: 2, 0
- Energy Metabolism: 2, 1
- Laminarine Metabolism: 2, 2
- Biomass and maintenance functions: 2, 3
- Gluconeogenesis: 2, 1
- Respiration: 2, 2
- Sulfur metabolism: 2, 2
- Ubiquinone and other terpenoid-quinone biosynthesis: 1, 1
- Benzoate degradation: 1, 1
- Carbohydrate Metabolism: 1, 0
- Pyruvate Met: 1, 1
- Coenzymes and prosthetic groups: 1, 1
- IMP Biosynthesis: 1, 2
- Tryptophan metabolism: 1, 1
- Starch metabolism: 1, 1
- Urea cycle/amino group metabolism: 1, 1
- UTP/CTP de novo Synthesis: 1, 1
- Phenylacetyl-CoA pathway: 1, 3
- Tetrahydrobiopterin: 1, 1
- Pyrimidine catabolism: 1, 1
- Cellulose Metabolism: 1, 1
- Fatty acid activation: 1, 1
- Photosynthesis: 1, 0
- Glycolysis: 1, 2
- Glycine, serine and threonine metabolism: 1, 0
- One carbon pool by folate: 1, 2
- Membrane Metabolism: 1, 0
- Glycogen Metabolism: 1, 1
- Glyoxylate and dicarboxylate metabolism: 1, 1
- Terpenoid backbone biosynthesis: 1, 1
- Fatty acid synthesis: 1, 2
- Fatty acid elongation: 1, 2
- Respiratory chain: 1, 1
- Other: 1, 0
- Nitrite metabolism: 1, 1
- Glutathione metabolism: 1, 0
- Aromatic Acid Breakdown: 1, 1
- Phenylalanine metabolism: 1, 0
- Homogentisate Pathway: 1, 1
- Vitamin B6 metabolism: 1, 2
- Pyridoxine Metabolism: 1, 1
- Alternate Carbon source: 1, 1
- Glycogen and sucrose metabolism: 1, 1
- Alanine, aspartate and glutamate metabolism: 1, 0
- SUCC transport: 1, 1
- Lipopolysaccharide biosynthesis: 1, 1
- Cofactor and Prosthetic Group Metabolism: 1, 3

Biomass reaction Biomass reaction: 0.000215957 10-Formyltetrahydrofolate + 0.497466 L-Alanine + 0.000215957 S-Adenosyl-L-methionine + 0.286451 L-Arginine + 0.233442 L-Asparagine + 0.233442 L-Aspartate + 52.4155 ATP + 0.00504062 Calcium + 0.00504062 Chloride + 0.000557809 Coenzyme A + 9.68419e-05 Co2+ + 0.129292 CTP + 0.000686609 Cu2+ + 0.0886878 L-Cysteine + 0.0253397 DATP + 0.0261638 DCTP + 0.0261638 DGTP + 0.0253397 DTTP + 0.000215957 Flavin adenine dinucleotide oxidized + 0.00650293 Fe2+ + 0.00756142 Fe3+ + 0.254849 L-Glutamine + 0.254849 L-Glutamate + 0.59329 Glycine + 0.208303 GTP + 47.0666 H2O + 0.0917461 L-Histidine + 0.281354 L-Isoleucine + 0.189029 Potassium + 0.436303 L-Leucine + 0.332324 L-Lysine + 0.148832 L-Methionine + 0.00840103 Magnesium + 0.000215957 5,10-Methylenetetrahydrofolate + 0.000669178 Mn2+ + 9.68419e-05 Menaquinol 8 + 0.00177318 Nicotinamide adenine dinucleotide + 0.000432883 Nicotinamide adenine dinucleotide phosphate + 0.179414 L-Phenylalanine + 0.214074 L-Proline + 0.000215957 Pyridoxal 5'-phosphate + 0.000215957 Riboflavin + 0.208977 L-Serine + 0.004201 Sulfate + 0.000215957 5,6,7,8-Tetrahydrofolate + 0.000215957 Thiamine diphosphate + 0.245675 L-Threonine + 0.0550478 L-Tryptophan + 0.133541 L-Tyrosine + 0.0968419 Undecaprenyl-diphospho-N-acetylmuramoyl-(N-acetylglucosamine)-L-ala-D-glu-meso-2,6-diaminopimeloyl-D-ala-D-ala + 0.139553 UTP + 0.409798 L-Valine + 0.000330231 Zinc => 52.2462 ADP + 52.2462 H+ + 52.242 Phosphate + 0.749462 Diphosphate